Organism: Oropetium thomaeum
Source: MapMan bin assignment (PLAZA 5.0)

Reductase (1):
Ot_Chr1_g04624

Reductase (2):
Ot_Chr5_g03480, Ot_Chr7_g23051

MapMan bin: Protein modification > S-nitrosylation
Identifier: 18.7
Parent bin: Protein modification
Child terms with annotated genes: Protein modification > S-nitrosylation > S-nitrosoglutathione reductase (GSNOR) (1); Protein modification > S-nitrosylation > protein-S-nitrosothiol reductase (TRX5) (2)
